# Cysteine and methionine metabolism - Ostrinia nubilalis (European corn borer)
KEGG pathway onu00270
Organism: Ostrinia nubilalis (European corn borer) (Eukaryotes > Animals > Insects > Lepidoptera)
Derived from the reference map by orthology, which does not show that the pathway is active here.
Class: Metabolism > Amino acid metabolism

[Methionine degradation (module M00035, complete in this genome)]
Step 1: L-Methionine => S-Adenosyl-L-methionine. Orthophosphate + Diphosphate + S-Adenosyl-L-methionine <=> ATP + L-Methionine + H2O (R00177, EC 2.5.1.6). Catalysed by S-adenosylmethionine synthetase: Sam-S (135073893).
Step 2: S-Adenosyl-L-methionine => S-Adenosyl-L-homocysteine. S-Adenosyl-L-methionine + DNA cytosine <=> S-Adenosyl-L-homocysteine + 5-Methylcytosine in DNA (R04858, EC 2.1.1.37). Catalysed by DNA (cytosine-5)-methyltransferase 1: Dnmt1 (135075767).
Step 3: S-Adenosyl-L-homocysteine => L-Homocysteine. S-Adenosyl-L-homocysteine + H2O <=> Adenosine + L-Homocysteine (R00192, EC 3.13.2.1). Catalysed by adenosylhomocysteinase: AhcyL1 (135084827), Ahcy (135087787).
Step 4: L-Serine + L-Homocysteine => L-Cystathionine. L-Serine + L-Homocysteine <=> L-Cystathionine + H2O (R01290, EC 4.2.1.22). Catalysed by cystathionine beta-synthase: 135080596, 135080597.

[Methionine salvage pathway (module M00034, partly present)]
Step 1: L-Methionine => S-Adenosyl-L-methionine. Reaction R00177 (Sam-S), as in step 1 of module M00035.
Step 2: S-Adenosyl-L-methionine => S-Adenosylmethioninamine. S-Adenosyl-L-methionine + H+ <=> S-Adenosylmethioninamine + CO2 (R00178, EC 4.1.1.50). Catalysed by S-adenosylmethionine decarboxylase: SamDC (135078693).
Step 3: S-Adenosylmethioninamine => 5'-Methylthioadenosine. S-Adenosylmethioninamine + Putrescine <=> 5'-Methylthioadenosine + Spermidine (R01920, EC 2.5.1.16). Catalysed by spermidine synthase: SpdS (135072384).
Step 4: 5'-Methylthioadenosine => 5-Methylthio-D-ribose. Reaction R01401. No gene is listed for this step.
Step 5: 5-Methylthio-D-ribose => S-Methyl-5-thio-D-ribose 1-phosphate. Reaction R04143. No gene is listed for this step.
- Alternative to steps 4-5: 5'-Methylthioadenosine => S-Methyl-5-thio-D-ribose 1-phosphate. 5'-Methylthioadenosine + Orthophosphate <=> Adenine + S-Methyl-5-thio-D-ribose 1-phosphate (R01402, EC 2.4.2.28). Catalysed by 5'-methylthioadenosine phosphorylase: 135083362.
Step 6: S-Methyl-5-thio-D-ribose 1-phosphate <=> S-Methyl-5-thio-D-ribulose 1-phosphate (R04420, EC 5.3.1.23). Catalysed by methylthioribose-1-phosphate isomerase: 135073776.
Step 7: S-Methyl-5-thio-D-ribulose 1-phosphate => 2,3-Diketo-5-methylthiopentyl-1-phosphate. S-Methyl-5-thio-D-ribulose 1-phosphate <=> 2,3-Diketo-5-methylthiopentyl-1-phosphate + H2O (R07392, EC 4.2.1.109). Catalysed by methylthioribulose-1-phosphate dehydratase: 135076356.
Step 8: 2,3-Diketo-5-methylthiopentyl-1-phosphate => 2-Hydroxy-3-keto-5-methylthiopentenyl-1-phosphate. Reaction R07393. No gene is listed for this step.
Step 9: 2-Hydroxy-3-keto-5-methylthiopentenyl-1-phosphate => 1,2-Dihydroxy-5-(methylthio)pent-1-en-3-one. Reaction R07394. No gene is listed for this step.
Step 10: 1,2-Dihydroxy-5-(methylthio)pent-1-en-3-one => 4-Methylthio-2-oxobutanoic acid. 1,2-Dihydroxy-5-(methylthio)pent-1-en-3-one + Oxygen <=> 4-Methylthio-2-oxobutanoic acid + Formate (R07364, EC 1.13.11.54). Catalysed by 1,2-dihydroxy-3-keto-5-methylthiopentene dioxygenase: Adi1 (135074395).
Step 11: 4-Methylthio-2-oxobutanoic acid => L-Methionine. 4-Methylthio-2-oxobutanoic acid + L-Glutamate <=> L-Methionine + 2-Oxoglutarate (R07396, EC 2.6.1.5). Catalysed by tyrosine aminotransferase: 135087752, 135087764.

[Further reactions]
- L-Cystathionine => L-Homocysteine. L-Cystathionine + H2O <=> L-Homocysteine + Ammonia + Pyruvate (R01286, EC 4.4.1.13). Catalysed by kynurenine---oxoglutarate transaminase / cysteine-S-conjugate beta-lyase / glutamine---phenylpyruvate transaminase: Kyat (135079792).
- L-Cystathionine <=> L-Cysteine. L-Cystathionine + H2O <=> L-Cysteine + Ammonia + 2-Oxobutanoate (R01001, EC 4.4.1.1). Catalysed by cystathionine gamma-lyase: Cth (135073024).
- O-Acetyl-L-serine + Hydrogen sulfide => L-Cysteine. O-Acetyl-L-serine + Hydrogen sulfide <=> L-Cysteine + Acetate (R00897, EC 2.5.1.47). Catalysed by cysteine synthase: 135077137.
- S-Adenosyl-L-methionine => S-Adenosyl-L-homocysteine. S-Adenosyl-L-methionine + Glycine <=> S-Adenosyl-L-homocysteine + Sarcosine (R00367, EC 2.1.1.20). Catalysed by glycine N-methyltransferase: 135073414.
- S-Adenosylmethioninamine => 5'-Methylthioadenosine. S-Adenosylmethioninamine + Spermidine <=> 5'-Methylthioadenosine + Spermine (R02869, EC 2.5.1.22). Catalysed by spermine synthase: Sms (135071262).
- 1,2-Dihydroxy-5-(methylthio)pent-1-en-3-one => 3-(Methylthio)propanoate. 1,2-Dihydroxy-5-(methylthio)pent-1-en-3-one + Oxygen <=> 3-(Methylthio)propanoate + Formate + CO (R07363, EC 1.13.11.53). Catalysed by 1,2-dihydroxy-3-keto-5-methylthiopentene dioxygenase: Adi1.
- L-Homocysteine => L-Methionine. S-Methyl-L-methionine + L-Homocysteine <=> 2 L-Methionine (R11063, EC 2.1.1.10). Catalysed by homocysteine S-methyltransferase: 135087848.
- 2-Oxobutanoate <=> (S)-2-Aminobutanoate. (S)-2-Aminobutanoate + 2-Oxoglutarate <=> 2-Oxobutanoate + L-Glutamate (R10991, EC 2.6.1.42). Catalysed by branched-chain amino acid aminotransferase: Bcat (135073296).
- (S)-2-Aminobutanoate => gamma-L-Glutamyl-L-2-aminobutyrate. ATP + L-Glutamate + (S)-2-Aminobutanoate <=> ADP + Orthophosphate + gamma-L-Glutamyl-L-2-aminobutyrate (R10993, EC 6.3.2.2). Catalysed by glutamate---cysteine ligase catalytic subunit: Gclc (135083035); glutamate---cysteine ligase regulatory subunit: Gclm (135082682).
- gamma-L-Glutamyl-L-2-aminobutyrate => Ophthalmate. ATP + gamma-L-Glutamyl-L-2-aminobutyrate + Glycine <=> ADP + Orthophosphate + Ophthalmate (R10994, EC 6.3.2.3). Catalysed by glutathione synthase: 135082803.
- 2-Oxobutanoate <=> (S)-2-Aminobutanoate. L-Alanine + 2-Oxobutanoate <=> Pyruvate + (S)-2-Aminobutanoate (R10992, EC 2.6.1.44). Catalysed by alanine-glyoxylate transaminase / (R)-3-amino-2-methylpropionate-pyruvate transaminase: 135077717, 135086785.
- L-Cysteine <=> Pyruvate. L-Cysteine + H2O <=> Hydrogen sulfide + Pyruvate + Ammonia (R00782, EC 4.4.1.1, 4.4.1.13). Catalysed by kynurenine---oxoglutarate transaminase / cysteine-S-conjugate beta-lyase / glutamine---phenylpyruvate transaminase: Kyat; cystathionine gamma-lyase: Cth.
- L-Cysteine => 3-Sulfino-L-alanine. L-Cysteine + Oxygen <=> 3-Sulfino-L-alanine (R00893, EC 1.13.11.20). Catalysed by cysteine dioxygenase: 135084901.
- 3-Sulfino-L-alanine => 3-Sulfinylpyruvate. 3-Sulfino-L-alanine + 2-Oxoglutarate <=> 3-Sulfinylpyruvate + L-Glutamate (R02619, EC 2.6.1.1). Catalysed by aspartate aminotransferase, cytoplasmic: Got1 (135084994); aspartate aminotransferase, mitochondrial: Got2 (135087640).
- Mercaptopyruvate => 3-Mercaptolactate. 3-Mercaptolactate + NAD+ <=> Mercaptopyruvate + NADH + H+ (R03104, EC 1.1.1.27). Catalysed by L-lactate dehydrogenase: Ldh (135086682), 135087233.
- L-Cysteine <=> Mercaptopyruvate. L-Cysteine + 2-Oxoglutarate <=> Mercaptopyruvate + Glutamate (R00896, EC 2.6.1.1). Catalysed by aspartate aminotransferase, cytoplasmic: Got1; aspartate aminotransferase, mitochondrial: Got2.
- L-Cysteate <=> 3-Sulfopyruvate. L-Cysteate + 2-Oxoglutarate <=> 3-Sulfopyruvate + L-Glutamate (R02433, EC 2.6.1.1). Catalysed by aspartate aminotransferase, cytoplasmic: Got1; aspartate aminotransferase, mitochondrial: Got2.
- L-Cystine => Thiocysteine. L-Cystine + H2O <=> Pyruvate + Ammonia + Thiocysteine (R02408, EC 4.4.1.1, 4.4.1.13). Catalysed by kynurenine---oxoglutarate transaminase / cysteine-S-conjugate beta-lyase / glutamine---phenylpyruvate transaminase: Kyat; cystathionine gamma-lyase: Cth.
- O-Phospho-L-serine <=> 3-Phosphonooxypyruvate. O-Phospho-L-serine + 2-Oxoglutarate <=> 3-Phosphonooxypyruvate + L-Glutamate (R04173, EC 2.6.1.52). Catalysed by phosphoserine aminotransferase: Psat1 (135073859).
- 3-Phosphonooxypyruvate <=> 3-Phospho-D-glycerate. 3-Phospho-D-glycerate + NAD+ <=> 3-Phosphonooxypyruvate + NADH + H+ (R01513, EC 1.1.1.95). Catalysed by D-3-phosphoglycerate dehydrogenase / 2-oxoglutarate reductase: 135087241.
- O-Phospho-L-serine => L-Cysteine. O-Phospho-L-serine + Hydrogen sulfide <=> L-Cysteine + Orthophosphate (R07274, EC 2.5.1.47). Catalysed by cysteine synthase: 135077137.
- (2R)-3-Sulfolactate <=> 3-Sulfopyruvate. (2R)-3-Sulfolactate + NAD+ <=> 3-Sulfopyruvate + NADH + H+ (R07136, EC 1.1.1.37). Catalysed by malate dehydrogenase: Mdh1 (135072675); malate dehydrogenase: 135075544, 135078939, Mdh2 (135082075).

[Modules complete in this genome]
- Methionine degradation (M00035)
- Cysteine biosynthesis, homocysteine + serine => cysteine (M00338)
